Organism: Daucus carota subsp. Sativus
Source: CarrotCyc enzyme list, placed on PMN pathways by enzyme name (computationally predicted pathway/genome database)

Steps:
1. butan-1-ol + acetyl-CoA => butyl acetate + coenzyme A (EC 2.3.1.84)
   enzyme: butanol acetyltransferase, encoded by DCAR_011830, DCAR_000388
2. benzyl alcohol + benzoyl-CoA => benzyl benzoate + coenzyme A (EC 2.3.1.196)
   enzyme: benzoyl-CoA:benzyl alcohol benzoyltransferase, encoded by DCAR_028960, DCAR_022930, DCAR_014057, DCAR_011280, DCAR_028959, DCAR_028958, DCAR_028961, DCAR_001552, DCAR_001551, DCAR_028957, DCAR_021829, DCAR_028956
3. benzoyl-CoA + butan-1-ol => butyl benzoate + coenzyme A (EC 2.3.1.84)
   no enzyme is linked to this step in the database
4. propanoyl-CoA + butan-1-ol => butyl propanoate + coenzyme A (EC 2.3.1.84)
   enzyme: propanoyl-CoA:butanol O-propanoyltransferase, encoded by DCAR_011830, DCAR_000388
5. acetyl-CoA + propan-1-ol => propyl acetate + coenzyme A (EC 2.3.1.84)
   enzyme: acetyl-CoA:propanol O-acetyltransferase, encoded by DCAR_011830, DCAR_000388
6. propanoyl-CoA + ethanol => ethyl propanoate + coenzyme A (EC 2.3.1.84)
   enzyme: propanoyl-CoA:ethanol O-propanoyltransferase, encoded by DCAR_011830, DCAR_000388
7. benzoyl-CoA + propan-1-ol => propyl benzoate + coenzyme A (EC 2.3.1.84)
   no enzyme is linked to this step in the database

Genes (14): DCAR_011830, DCAR_000388, DCAR_028960, DCAR_022930, DCAR_014057, DCAR_011280, DCAR_028959, DCAR_028958, DCAR_028961, DCAR_001552, DCAR_001551, DCAR_028957, DCAR_021829, DCAR_028956

Pathway name: volatile esters biosynthesis (during fruit ripening)

Identifier: PWY-6801
Synonyms: ethylene-stimulated fruit ester biosynthesis
Pathway class: Metabolic Clusters; Phenylpropanoid Derivative Biosynthesis
Expected taxonomic range: Viridiplantae
Expected taxonomic range: Viridiplantae
References: PMID 21450321, 9177311, 20189207

Summary (from the reference record of this pathway):
The plant hormone ethylene plays an important role in the fruit ripening stages of climacteric fruits. It triggers the formation of complex sets of flavor and aroma volatiles at specific stages of fruit ripening [PMID 9177311]. In kiwi fruits, volatile esters are formed by the action of acyltransferases belonging to BAHD (benzyl alcohol-acetyl-, anthocyanin-O-hydroxy-cinnamoyl-, anthranilate-N-hydroxycinnamoyl/benzoyl-, deacetyl-vindoline) superfamily. The BAHD proteins use Coenzyme A (CoA)-thioesters as acyl donors, and one sub group of alcohol acyltransferases produce volatile esters that are associated with fruity aroma. The alcohol acylation of ripening specific acyltransferases was molecularly analyzed [PMID 21450321]. The fruit ester profiles of the kiwifruit cultivars reach peak levels at the soft end of their eating firmness stage [PMID 9177311]. Methylsulfanyl alkanoate and benzoate esters are part of the volatile profiles of kiwifruit [PMID 20189207]. ethanol is the major alcohol detected in kiwi cultivars and nearly 50% of volatile esters are ethyl esters. About this pathway The changes of volatile profiles in response to ethylene is well researched, and the above pathway documents the volatile ester formation during specific fruit ripening stages. The substrate preferences of the alcohol acyltransferase (AAT) was analyzed and found to be variable in the AAT transcripts of kiwifruit. AT16 possessed benzoyl-CoA:alcohol O-acyltransferase activity and AT9 has an acetyl-CoA:alcohol O-acyltransferase activity. Although ethanol is the main alcohol in ripe kiwifruit, AT16 and AT9 were more reactive with n-butanol as compared to ethanol [PMID 21450321].
